Processing of Intronless Pre-mRNAs

Organism: Mus musculus
Source: Reactome R-MMU-77595

Inferred computationally, by protein orthology, from the curated human pathway; names of forms and residue numbers follow that pathway's proteins.

Evidence (PubMed): 11909521

Part of: Processing of Capped Intronless Pre-mRNA

Steps in order:

1. Recognition of AAUAAA sequence by CPSF
Reaction: capped intronless pre-mRNA:CBC complex + CPSF => CPSF:capped intronless pre-mRNA:CBC complex
Compartment: nucleoplasm
Where:
  capped intronless pre-mRNA:CBC complex = complex of NCBP1, NCBP2, Capped intronless pre-mRNA
  CPSF = complex of CPSF3, CPSF1, CPSF4, FIP1L1, SYMPK, CPSF2, WDR33
  CPSF:capped intronless pre-mRNA:CBC complex = complex of capped intronless pre-mRNA:CBC complex, CPSF
Evidence (PubMed): 2408761
Follows, from another pathway: Recognition and binding of the mRNA cap by the cap-binding complex (in mRNA Capping)
Leads to: step 2

2. Recruitment of CstF to the CPSF Bound Pre-mRNA
Reaction: CPSF:capped intronless pre-mRNA:CBC complex + CSTF heterotrimer => CstF:CPSF:capped intronless pre-mRNA:CBC complex
Compartment: nucleoplasm
Where:
  CSTF heterotrimer = complex of CSTF2,CSTF2T, CSTF3, CSTF1
  CSTF2,CSTF2T = any of CSTF2, CSTF2T
  CstF:CPSF:capped intronless pre-mRNA:CBC complex = complex of CPSF:capped intronless pre-mRNA:CBC complex, CSTF heterotrimer
Evidence (PubMed): 10371034
Leads to: step 3

3. Binding of Cleavage factors and Poly(A)Polymerase to the CstF:CPSF:Pre-mRNA Complex
Reaction: CF I + PABPN1 + PAPOLA + CF II + CstF:CPSF:capped intronless pre-mRNA:CBC complex => intronless pre-mRNA cleavage complex
Compartment: nucleoplasm
Where:
  CF I = complex of NUDT21, CPSF6-1, CPSF6-2, CPSF7
  CF II = complex of CLP1, PCF11
  intronless pre-mRNA cleavage complex = complex of CF I, PABPN1, PAPOLA, CF II, CstF:CPSF:capped intronless pre-mRNA:CBC complex
Evidence (PubMed): 10371034
Leads to: step 4, step 5

4. Cleavage of Intronless Pre-mRNA at 3'-end
Reaction: intronless pre-mRNA cleavage complex => CF I + upstream mRNA fragment:CPSF:PAP:PABPN1 complex + downstream intronless mRNA fragment + CF II + CSTF heterotrimer
Compartment: nucleoplasm
Where:
  upstream mRNA fragment:CPSF:PAP:PABPN1 complex = complex of NCBP1, upstream intronless mRNA fragment, PABPN1, PAPOLA, NCBP2, CPSF
Evidence (PubMed): 10371034
Leads to: step 5

5. Cleavage and polyadenylation of Intronless Pre-mRNA
Reaction: intronless pre-mRNA cleavage complex => CF I + Mature intronless derived mRNA complex + PABPN1 + PAPOLA + CF II + CSTF heterotrimer
Compartment: nucleoplasm
Where:
  Mature intronless derived mRNA complex = complex of Cap Binding Complex (CBC), CPSF, Mature intronless transcript derived mRNA
  Cap Binding Complex (CBC) = complex of NCBP1, NCBP2
Evidence (PubMed): 10371034
Leads on, in another pathway, to: Docking of the Mature intronless derived transcript derived mRNA, TAP and Aly/Ref at the NPC (in Transport of Mature mRNA Derived from an Intronless Transcript)

Members (20): Clp1, Cpsf1, Cpsf2, Cpsf3, Cpsf4, Cpsf6, Cpsf7, Cstf1, Cstf2, Cstf2t, Cstf3, Fip1l1, Ncbp1, Ncbp2, Nudt21, Pabpn1, Papola, Pcf11, Sympk, Wdr33